Type III secretion system in Wielerella bovis 08LB461

Genome GCF_022354425.1 (Betaproteobacteria); 1 of 37 orthologous groups present.

- MltE, Lytic murein transglycosylase or regulatory protein (may contain LysM/invasin domain), includes type III secretion system proteins IagB/IpgF/YsaH (COG0741): MIS33_RS04750 (WP_249443565.1, 202 aa), MIS33_RS05725 (WP_249451591.1, 628 aa)
Not found in this genome: FlgN (COG3418), LcrH (COG6021), LcrQ (COG6030), SctA (COG6009), SctB (COG6010), SctD (COG6011), SctE (COG5613), SctF (COG6012), SctG (COG3126), SctI (COG6013), SctJ (COG4669), SctK (COG6014), SctL (COG1317), SctN (COG1157), SctO (COG6015), SctP (COG6016), SctQ (COG1886), SctR (COG4790), SctS (COG4794), SctT (COG4791), SctU (COG4792), SctV (COG4789), SctW (COG6017), SycN (COG6023), TyeA (COG6024), YlqH (COG2257), YopE (COG6025), YopH (COG5599), YopM (COG4886), YopP (COG6026), YopR (COG6028), YopT (COG6029), YscB (COG6020), YscE (COG6019), YscG (COG6018), YscX (COG6022)
